Organism: Denitromonas halophila. Proteins placed by automatic annotation (unreviewed entries).

Sub-pathway: L-histidine from 5-phospho-alpha-D-ribose 1-diphosphate
Step 1 of 9: ATP phosphoribosyltransferase (EC 2.4.2.17). Genes: hisG (FHP91_07290, A0A557QX43)
  1-(5-phospho-beta-D-ribosyl)-ATP + diphosphate = 5-phospho-alpha-D-ribose 1-diphosphate + ATP [RHEA:18473]
Step 2 of 9: phosphoribosyl-ATP diphosphatase (EC 3.6.1.31). Genes: hisE (FHP91_07250, A0A557RBF1)
  1-(5-phospho-beta-D-ribosyl)-ATP + H2O = 1-(5-phospho-beta-D-ribosyl)-5'-AMP + diphosphate + H(+) [RHEA:22828]
Step 3 of 9: phosphoribosyl-AMP cyclohydrolase (EC 3.5.4.19); phosphoribosyl-ATP diphosphatase (EC 3.6.1.31). Genes: hisI (FHP91_07255, A0A557QYG4)
  1-(5-phospho-beta-D-ribosyl)-5'-AMP + H2O = 1-(5-phospho-beta-D-ribosyl)-5-[(5-phospho-beta-D-ribosylamino)methylideneamino]imidazole-4-carboxamide [RHEA:20049]
  1-(5-phospho-beta-D-ribosyl)-ATP + H2O = 1-(5-phospho-beta-D-ribosyl)-5'-AMP + diphosphate + H(+) [RHEA:22828]
Step 4 of 9: 1-(5-phosphoribosyl)-5-[(5-phosphoribosylamino)methylideneamino]imidazole-4-carboxamide isomerase (EC 5.3.1.16). Genes: hisA (FHP91_07265, A0A557QX48)
  1-(5-phospho-beta-D-ribosyl)-5-[(5-phospho-beta-D-ribosylamino)methylideneamino]imidazole-4-carboxamide = 5-[(5-phospho-1-deoxy-D-ribulos-1-ylimino)methylamino]-1-(5-phospho-beta-D-ribosyl)imidazole-4-carboxamide [RHEA:15469]
Step 5 of 9: imidazole glycerol-phosphate synthase (EC 4.3.2.10). Genes: hisF (FHP91_07260, A0A557QX29)
  5-[(5-phospho-1-deoxy-D-ribulos-1-ylimino)methylamino]-1-(5-phospho-beta-D-ribosyl)imidazole-4-carboxamide + L-glutamine = D-erythro-1-(imidazol-4-yl)glycerol 3-phosphate + 5-amino-1-(5-phospho-beta-D-ribosyl)imidazole-4-carboxamide + L-glutamate + H(+) [RHEA:24793]
Step 5 of 9: imidazole glycerol-phosphate synthase (EC 4.3.2.10); glutaminase (EC 3.5.1.2). Genes: hisH (FHP91_07270, A0A557QX32)
  5-[(5-phospho-1-deoxy-D-ribulos-1-ylimino)methylamino]-1-(5-phospho-beta-D-ribosyl)imidazole-4-carboxamide + L-glutamine = D-erythro-1-(imidazol-4-yl)glycerol 3-phosphate + 5-amino-1-(5-phospho-beta-D-ribosyl)imidazole-4-carboxamide + L-glutamate + H(+) [RHEA:24793]
  L-glutamine + H2O = L-glutamate + NH4(+) [RHEA:15889]
Step 6 of 9: imidazoleglycerol-phosphate dehydratase (EC 4.2.1.19). Genes: hisB (FHP91_07275, A0A558E4V9)
  D-erythro-1-(imidazol-4-yl)glycerol 3-phosphate = 3-(imidazol-4-yl)-2-oxopropyl phosphate + H2O [RHEA:11040]
Step 7 of 9: histidinol-phosphate transaminase (EC 2.6.1.9). Genes: hisC (FHP91_14635, A0A557QJF7), hisC (FHP91_07280, A0A557QX37)
  L-histidinol phosphate + 2-oxoglutarate = 3-(imidazol-4-yl)-2-oxopropyl phosphate + L-glutamate [RHEA:23744]
Step 9 of 9: histidinol dehydrogenase (EC 1.1.1.23). Genes: hisD (FHP91_07285, A0A557QX31)
  L-histidinol + 2 NAD(+) + H2O = L-histidine + 2 NADH + 3 H(+) [RHEA:20641]

Not placed at a step:
Other members. Genes: hisZ (FHP91_20370, A0A557QDG7)

Pathway: L-histidine biosynthesis (amino-acid biosynthesis) in Denitromonas halophila.
